Organism: Kalanchoe fedtschenkoi. Proteins placed by automatic annotation (unreviewed entries).

Sub-pathway: D-ribose 5-phosphate from beta-D-ribopyranose
Step 2 of 2: ribokinase (EC 2.7.1.15). Genes: Kaladp0038s0087.v1.1 (A0A7N0TJL7)
  D-ribose + ATP = D-ribose 5-phosphate + ADP + H(+) [RHEA:13697]

Pathway: D-ribose degradation (carbohydrate metabolism) in Kalanchoe fedtschenkoi.
